One subsystem of EMBL GEMs Symbiobacterium thermophilum IAM 14863 IAM14863, a genome-scale metabolic model of Symbiobacterium thermophilum IAM 14863 IAM14863: 3 reactions and 2 genes.
The model file names no subsystems; reactions are grouped by the subsystem or pathway that their identifiers have in BiGG, VMH, KEGG or MetaCyc, so a group may be only a fragment of its pathway.

1. L-2,3,4,5-tetrahydrodipicolinate N2-acetyltransferase, EC 2.3.1.89
   Acetyl-CoA + H2O + 2,3,4,5-Tetrahydrodipicolinate => Coenzyme A + N-Acetyl-L-2-amino-6-oxopimelate  (cytosol)
   Genes: WP_011197037.1

2. E N-acetyl-L,L-diaminopimelate aminotransferase, EC 2.6.1.-
   L-Glutamate + N-Acetyl-L-2-amino-6-oxopimelate <=> 2-Oxoglutarate + N6-Acetyl-LL-2,6-diaminoheptanedioate  (cytosol)
   Genes: WP_011196998.1

3. N-acetyl-L,L-diaminopimelate deacetylase, EC 3.5.1.47
   H2O + N6-Acetyl-LL-2,6-diaminoheptanedioate <=> LL-2,6-Diaminoheptanedioate + Acetate  (cytosol)

Genes: WP_011196998.1, WP_011197037.1

Subsystem: Lysine biosynthesis